Organism: Actinidia chinensis
Source: MapMan bin assignment (PLAZA 5.0)

Genes assigned to this bin (3):
- Actinidia36099
- Actinidia04733
- Actinidia33079

MapMan bin: Amino acid metabolism > biosynthesis > shikimate family > tryptophan > anthranilate phosphoribosyltransferase
Identifier: 4.1.5.3.2
Parent bin: Amino acid metabolism > biosynthesis > shikimate family > tryptophan
